EMBL GEMs Tangfeifania diversioriginum DSM 27063: Pentose phosphate pathway
Organism: Tangfeifania diversioriginum DSM 27063
12 reactions and 13 genes.
The model file names no subsystems; reactions are grouped by the subsystem or pathway that their identifiers have in BiGG, VMH, KEGG or MetaCyc, so a group may be only a fragment of its pathway.

reaction | equation | compartment | EC | gene rule | PMID
2-dehydro-3-deoxy-phosphogluconate aldolase | 2-Dehydro-3-deoxy-D-gluconate 6-phosphate => Glyceraldehyde 3-phosphate + Pyruvate | cytosol | 4.1.2.55 | WP_073167166.1 | -
Transaldolase | Glyceraldehyde 3-phosphate + Sedoheptulose 7-phosphate <=> D-Erythrose 4-phosphate + D-Fructose 6-phosphate | cytosol | 2.2.1.2 | WP_073165362.1 | -
Sedoheptulose 1,7-bisphosphate D-glyceraldehyde-3-phosphate-lyase | Sedoheptulose 1,7-bisphosphate <=> Dihydroxyacetone phosphate + D-Erythrose 4-phosphate | cytosol | 4.1.2.13 | WP_073165201.1 or WP_073168576.1 | -
Transketolase | D-Erythrose 4-phosphate + D-Xylulose 5-phosphate <=> D-Fructose 6-phosphate + Glyceraldehyde 3-phosphate | cytosol | 2.2.1.1 | WP_073168678.1 | -
Transketolase | Alpha-D-Ribose 5-phosphate + D-Xylulose 5-phosphate <=> Glyceraldehyde 3-phosphate + Sedoheptulose 7-phosphate | cytosol | 2.2.1.1 | WP_073168678.1 | -
Phosphofructokinase (s7p) | ATP + Sedoheptulose 7-phosphate => ADP + H+ + Sedoheptulose 1,7-bisphosphate | cytosol | 2.7.1.11 | WP_073169208.1 or WP_073172371.1 | -
Beta-D-Glucose-6-phosphate NADP+ 1-oxoreductase | NADP+ + Beta D glucose 6 phosphate => 6-phospho-D-glucono-1,5-lactone + H+ + NADPH | cytosol | 1.1.1.49 | WP_073167331.1 | -
Glucose 6-phosphate dehydrogenase | D-Glucose 6-phosphate + NADP+ <=> 6-phospho-D-glucono-1,5-lactone + H+ + NADPH | cytosol | 1.1.1.49 | WP_073167331.1 | -
6-phosphogluconolactonase | 6-phospho-D-glucono-1,5-lactone + H2O => 6-Phospho-D-gluconate + H+ | cytosol | 3.1.1.31 | WP_073167327.1 or WP_073174030.1 | -
Phosphogluconate dehydrogenase | 6-Phospho-D-gluconate + NADP+ => CO2 + NADPH + D-Ribulose 5-phosphate | cytosol | 1.1.1.44 | WP_073167252.1 | -
Ribulose 5-phosphate 3-epimerase | D-Ribulose 5-phosphate <=> D-Xylulose 5-phosphate | cytosol | 5.1.3.1 | WP_073169797.1 | -
Ribose-5-phosphate isomerase | Alpha-D-Ribose 5-phosphate <=> D-Ribulose 5-phosphate | cytosol | 5.3.1.6 | WP_073167807.1 | -